XMP biosynthesis via de novo pathway in Sandaracinobacteroides saxicola

Class: Purine metabolism. Proteins placed by automatic annotation (unreviewed entries).

Sub-pathway: XMP from IMP
Step 1 of 1: IMP dehydrogenase (EC 1.1.1.205). Genes: guaB (H3309_05060, A0A7G5IKF5)
  IMP + NAD(+) + H2O = XMP + NADH + H(+) [RHEA:11708]
